Cysteine and methionine metabolism - Aeromonas rivipollensis
KEGG pathway arv00270
Organism: Aeromonas rivipollensis (Prokaryotes > Bacteria > other Gammaproteobacteria > Aeromonas)
Projected from a reference pathway through KEGG orthologs, so not all of it need apply to this organism.
Class: Metabolism > Amino acid metabolism

Methionine biosynthesis, aspartate => homoserine => methionine (module M00017, complete in this genome):
1) L-Aspartate => 4-Phospho-L-aspartate. ATP + L-Aspartate <=> ADP + 4-Phospho-L-aspartate (R00480, EC 2.7.2.4). Catalysed by aspartate kinase: C7N77_01635, C7N77_16430; bifunctional aspartokinase / homoserine dehydrogenase 1: C7N77_10235; bifunctional aspartokinase / homoserine dehydrogenase 2: C7N77_07095.
2) 4-Phospho-L-aspartate => L-Aspartate 4-semialdehyde. L-Aspartate 4-semialdehyde + Orthophosphate + NADP+ <=> 4-Phospho-L-aspartate + NADPH + H+ (R02291, EC 1.2.1.11). Catalysed by aspartate-semialdehyde dehydrogenase: asd (C7N77_15630), C7N77_12120.
3) L-Aspartate 4-semialdehyde <=> L-Homoserine. L-Homoserine + NAD+ <=> L-Aspartate 4-semialdehyde + NADH + H+ (R01773, EC 1.1.1.3). Catalysed by bifunctional aspartokinase / homoserine dehydrogenase 1: C7N77_10235; bifunctional aspartokinase / homoserine dehydrogenase 2: C7N77_07095. Alternatively: L-Homoserine + NADP+ <=> L-Aspartate 4-semialdehyde + NADPH + H+ (R01775, EC 1.1.1.3). Catalysed by bifunctional aspartokinase / homoserine dehydrogenase 1: C7N77_10235; bifunctional aspartokinase / homoserine dehydrogenase 2: C7N77_07095.
4) L-Homoserine <=> O-Succinyl-L-homoserine. Succinyl-CoA + L-Homoserine <=> CoA + O-Succinyl-L-homoserine (R01777, EC 2.3.1.46). Catalysed by homoserine O-succinyltransferase/O-acetyltransferase: C7N77_02190.
5) O-Succinyl-L-homoserine => L-Cystathionine. O-Succinyl-L-homoserine + L-Cysteine <=> L-Cystathionine + Succinate (R03260, EC 2.5.1.48). Catalysed by cystathionine gamma-synthase: metB (C7N77_07090).
6) From the product of step 3: L-Homoserine => O-Phospho-L-homoserine. ATP + L-Homoserine <=> ADP + O-Phospho-L-homoserine (R01771, EC 2.7.1.39). Catalysed by homoserine kinase: C7N77_10240.
7) O-Phospho-L-homoserine => L-Cystathionine. Reaction R13363. No gene is listed for this step.
8) L-Cystathionine => L-Homocysteine. L-Cystathionine + H2O <=> L-Homocysteine + Ammonia + Pyruvate (R01286, EC 4.4.1.13). Catalysed by cysteine-S-conjugate beta-lyase: C7N77_18940.
9) L-Homocysteine => L-Methionine. 5-Methyltetrahydrofolate + L-Homocysteine <=> Tetrahydrofolate + L-Methionine (R00946, EC 2.1.1.13). Catalysed by 5-methyltetrahydrofolate--homocysteine methyltransferase: C7N77_02445. Alternatively: 5-Methyltetrahydropteroyltri-L-glutamate + L-Homocysteine <=> Tetrahydropteroyltri-L-glutamate + L-Methionine (R04405, EC 2.1.1.14). Catalysed by 5-methyltetrahydropteroyltriglutamate--homocysteine methyltransferase: C7N77_13135.

Cysteine biosynthesis, serine => cysteine (module M00021, complete in this genome):
1) L-Serine <=> O-Acetyl-L-serine. L-Serine + Acetyl-CoA <=> O-Acetyl-L-serine + CoA (R00586, EC 2.3.1.30). Catalysed by serine O-acetyltransferase: C7N77_03605.
2) O-Acetyl-L-serine + Hydrogen sulfide => L-Cysteine. O-Acetyl-L-serine + Hydrogen sulfide <=> L-Cysteine + Acetate (R00897, EC 2.5.1.47). Catalysed by cysteine synthase: cysK (C7N77_10135).

Methionine degradation (module M00035, partly present):
1) L-Methionine => S-Adenosyl-L-methionine. Orthophosphate + Diphosphate + S-Adenosyl-L-methionine <=> ATP + L-Methionine + H2O (R00177, EC 2.5.1.6). Catalysed by S-adenosylmethionine synthetase: C7N77_19020.
2) S-Adenosyl-L-methionine => S-Adenosyl-L-homocysteine. S-Adenosyl-L-methionine + DNA cytosine <=> S-Adenosyl-L-homocysteine + 5-Methylcytosine in DNA (R04858, EC 2.1.1.37). Catalysed by DNA (cytosine-5)-methyltransferase 1: C7N77_16765, C7N77_17745.
3) S-Adenosyl-L-homocysteine => L-Homocysteine. S-Adenosyl-L-homocysteine + H2O <=> Adenosine + L-Homocysteine (R00192, EC 3.13.2.1). Catalysed by adenosylhomocysteinase: C7N77_17800.
4) L-Serine + L-Homocysteine => L-Cystathionine. Reaction R01290. No gene is listed for this step.

Cysteine biosynthesis, methionine => cysteine (module M00609, partly present):
1) L-Methionine => S-Adenosyl-L-methionine. Reaction R00177 (C7N77_19020), as in step 1 of module M00035.
2) S-Adenosyl-L-methionine => S-Adenosyl-L-homocysteine. Reaction R10404. No gene is listed for this step.
3) S-Adenosyl-L-homocysteine => S-Ribosyl-L-homocysteine. S-Adenosyl-L-homocysteine + H2O <=> S-Ribosyl-L-homocysteine + Adenine (R00194, EC 3.2.2.9). Catalysed by adenosylhomocysteine nucleosidase: C7N77_17110.
4) S-Ribosyl-L-homocysteine => L-Homocysteine. S-Ribosyl-L-homocysteine <=> (S)-4,5-Dihydroxypentane-2,3-dione + L-Homocysteine (R01291, EC 4.4.1.21). Catalysed by S-ribosylhomocysteine lyase: C7N77_01035.
5) L-Homocysteine => L-Cystathionine. Reaction R10305. No gene is listed for this step.
6) L-Cystathionine <=> L-Cysteine. Reaction R01001. No gene is listed for this step.

Further reactions:
  S-Adenosylmethioninamine => 5'-Methylthioadenosine. S-Adenosylmethioninamine + Putrescine <=> 5'-Methylthioadenosine + Spermidine (R01920, EC 2.5.1.16). Catalysed by spermidine synthase: C7N77_03160.
  5'-Methylthioadenosine => 5-Methylthio-D-ribose. 5'-Methylthioadenosine + H2O <=> Adenine + 5-Methylthio-D-ribose (R01401, EC 3.2.2.9). Catalysed by adenosylhomocysteine nucleosidase: C7N77_17110.
  5'-Methylthioadenosine => S-Methyl-5-thio-D-ribose 1-phosphate. 5'-Methylthioadenosine + Orthophosphate <=> Adenine + S-Methyl-5-thio-D-ribose 1-phosphate (R01402, EC 2.4.2.28). Catalysed by purine-nucleoside/S-methyl-5'-thioadenosine phosphorylase / adenosine deaminase: pgeF (C7N77_05400).
  4-Methylthio-2-oxobutanoic acid => L-Methionine. 4-Methylthio-2-oxobutanoic acid + L-Glutamate <=> L-Methionine + 2-Oxoglutarate (R07396, EC 2.6.1.57). Catalysed by aromatic-amino-acid transaminase: C7N77_00770.
  L-Methionine => Methanethiol. L-Methionine + H2O <=> Methanethiol + Ammonia + 2-Oxobutanoate (R00654, EC 4.4.1.11). Catalysed by methionine-gamma-lyase: C7N77_13085.
  Methanethiol => L-Methionine. O-Acetyl-L-homoserine + Methanethiol <=> L-Methionine + Acetate (R00651, EC 2.5.1.49). Catalysed by O-acetylhomoserine (thiol)-lyase: C7N77_02115.
  L-Homoserine => O-Acetyl-L-homoserine. Acetyl-CoA + L-Homoserine <=> CoA + O-Acetyl-L-homoserine (R01776, EC 2.3.1.31). Catalysed by homoserine O-succinyltransferase/O-acetyltransferase: C7N77_02190.
  O-Acetyl-L-homoserine => L-Homocysteine. O-Acetyl-L-homoserine + Hydrogen sulfide <=> L-Homocysteine + Acetate (R01287, EC 2.5.1.49). Catalysed by O-acetylhomoserine (thiol)-lyase: C7N77_02115.
  O-Acetyl-L-homoserine => L-Homocysteine. O-Acetyl-L-homoserine + Thiosulfate + Thioredoxin + H+ <=> L-Homocysteine + Sulfite + Thioredoxin disulfide + Acetate (R02026). Catalysed by cystathionine gamma-synthase: metB; O-acetylhomoserine (thiol)-lyase: C7N77_02115.
  O-Acetyl-L-homoserine => L-Cystathionine. O-Acetyl-L-homoserine + L-Cysteine <=> L-Cystathionine + Acetate (R03217, EC 2.5.1.48). Catalysed by cystathionine gamma-synthase: metB.
  O-Succinyl-L-homoserine => 2-Oxobutanoate. O-Succinyl-L-homoserine + H2O <=> 2-Oxobutanoate + Succinate + Ammonia (R00999, EC 2.5.1.48). Catalysed by cystathionine gamma-synthase: metB.
  2-Oxobutanoate <=> (S)-2-Aminobutanoate. (S)-2-Aminobutanoate + 2-Oxoglutarate <=> 2-Oxobutanoate + L-Glutamate (R10991, EC 2.6.1.42). Catalysed by branched-chain amino acid aminotransferase: C7N77_04935.
  gamma-L-Glutamyl-L-2-aminobutyrate => Ophthalmate. ATP + gamma-L-Glutamyl-L-2-aminobutyrate + Glycine <=> ADP + Orthophosphate + Ophthalmate (R10994, EC 6.3.2.3). Catalysed by glutathione synthase: C7N77_19040.
  O-Succinyl-L-homoserine => L-Homocysteine. O-Succinyl-L-homoserine + Hydrogen sulfide <=> L-Homocysteine + Succinate (R01288, EC 2.5.1.48). Catalysed by cystathionine gamma-synthase: metB.
  L-Cysteine <=> Pyruvate. L-Cysteine + H2O <=> Hydrogen sulfide + Pyruvate + Ammonia (R00782, EC 4.4.1.13). Catalysed by cysteine-S-conjugate beta-lyase: C7N77_18940.
  3-Sulfino-L-alanine => 3-Sulfinylpyruvate. 3-Sulfino-L-alanine + 2-Oxoglutarate <=> 3-Sulfinylpyruvate + L-Glutamate (R02619, EC 2.6.1.1). Catalysed by aspartate aminotransferase: C7N77_11520.
  L-Cysteine <=> Mercaptopyruvate. L-Cysteine + 2-Oxoglutarate <=> Mercaptopyruvate + Glutamate (R00896, EC 2.6.1.1). Catalysed by aspartate aminotransferase: C7N77_11520.
  L-Cysteate <=> 3-Sulfopyruvate. L-Cysteate + 2-Oxoglutarate <=> 3-Sulfopyruvate + L-Glutamate (R02433, EC 2.6.1.1). Catalysed by aspartate aminotransferase: C7N77_11520.
  L-Cysteine <=> D-Cysteine (R00903, EC 5.1.1.10). Catalysed by amino-acid racemase: C7N77_00365; amino-acid racemase: alr (C7N77_16915).
  L-Cystine => Thiocysteine. L-Cystine + H2O <=> Pyruvate + Ammonia + Thiocysteine (R02408, EC 4.4.1.13). Catalysed by cysteine-S-conjugate beta-lyase: C7N77_18940.
  L-Serine => Dehydroalanine. L-Serine <=> Dehydroalanine + H2O (R00590, EC 4.3.1.17). Catalysed by L-serine dehydratase: C7N77_14745, C7N77_14755.
  O-Phospho-L-serine <=> 3-Phosphonooxypyruvate. O-Phospho-L-serine + 2-Oxoglutarate <=> 3-Phosphonooxypyruvate + L-Glutamate (R04173, EC 2.6.1.52). Catalysed by phosphoserine aminotransferase: C7N77_15995.
  3-Phosphonooxypyruvate <=> 3-Phospho-D-glycerate. 3-Phospho-D-glycerate + NAD+ <=> 3-Phosphonooxypyruvate + NADH + H+ (R01513, EC 1.1.1.95). Catalysed by D-3-phosphoglycerate dehydrogenase / 2-oxoglutarate reductase: C7N77_11875.
  O-Phospho-L-serine => L-Cysteine. O-Phospho-L-serine + Hydrogen sulfide <=> L-Cysteine + Orthophosphate (R07274, EC 2.5.1.47). Catalysed by cysteine synthase: cysK.
  1-Aminocyclopropane-1-carboxylate => 2-Oxobutanoate. 1-Aminocyclopropane-1-carboxylate + H2O <=> 2-Oxobutanoate + Ammonia (R00997, EC 3.5.99.7). Catalysed by 1-aminocyclopropane-1-carboxylate deaminase: C7N77_02620.
  O-Acetyl-L-serine => S-Sulfo-L-cysteine. O-Acetyl-L-serine + Thiosulfate <=> S-Sulfo-L-cysteine + Acetate (R03132, EC 2.5.1.144). Catalysed by S-sulfo-L-cysteine synthase (O-acetyl-L-serine-dependent): C7N77_18325.
  L-Methionine S-oxide => L-Methionine. L-Methionine + Thioredoxin disulfide + H2O <=> L-Methionine S-oxide + Thioredoxin (R02025, EC 1.8.4.14). Catalysed by L-methionine (R)-S-oxide reductase: C7N77_14050.
  (2R)-3-Sulfolactate <=> 3-Sulfopyruvate. (2R)-3-Sulfolactate + NAD+ <=> 3-Sulfopyruvate + NADH + H+ (R07136, EC 1.1.1.37). Catalysed by malate dehydrogenase: C7N77_01225.

Modules complete in this genome:
  Cysteine biosynthesis, serine => cysteine (M00021)
  Methionine biosynthesis, aspartate => homoserine => methionine (M00017)
